Pathway: Biosynthesis of enediyne antibiotics - Mycolicibacterium parafortuitum
KEGG pathway mpat01059
Organism: Mycolicibacterium parafortuitum (Prokaryotes > Bacteria > Actinomycetota > Mycolicibacterium)
The steps and any description are KEGG's general ones. This genome's genes are matched to them by orthology.
Only part of this genome's gene assignments is listed here.
Class: Metabolism > Metabolism of terpenoids and polyketides

[Reactions]
  Malonyl-CoA => 6-Methylsalicylate. Acetyl-CoA + 3 Malonyl-CoA + NADPH + H+ <=> 6-Methylsalicylate + 4 CoA + 3 CO2 + NADP+ + H2O (R07253, EC 2.3.1.165). Catalysed by 6-methylsalicylic acid synthase: ppsA_1 (MPNTM1_03286).
